Organism: Arabis alpina
Source: PlantRegMap
Method: promoter scan with the factor's binding motif, no further support

Genes with the motif in their promoter (131):
AALP_AA8G115600, AALP_AA5G056400, AALP_AA3G194200, AALP_AA3G297600, AALP_AA8G494800, AALP_AA8G313700, AALP_AA4G129000, AALP_AA4G173300, AALP_AA1G248500, AALP_AA1G260100, AALP_AA3G016300, AALP_AA1G007600, AALP_AA3G063000, AALP_AA4G129600, AALP_AA1G042000, AALP_AA8G301600, AALP_AAs53499U000200, AALP_AA3G179100, AALP_AA3G043400, AALP_AA4G046200, AALP_AA3G276700, AALP_AAs55531U000200, AALP_AAs58859U000100, AALP_AA8G173600, AALP_AA4G268100,
AALP_AA1G112700, AALP_AA5G037100, AALP_AA7G271000, AALP_AA8G243100, AALP_AA1G078300, AALP_AA8G235500, AALP_AA3G059800, AALP_AA2G198400, AALP_AA6G209800, AALP_AA8G201200, AALP_AA6G058700, AALP_AA3G108500, AALP_AAs61518U000100, AALP_AA3G352000, AALP_AA6G031400, AALP_AA3G148800, AALP_AA6G108900, AALP_AA5G265600, AALP_AA1G337200, AALP_AA1G251900, AALP_AA1G191900, AALP_AA6G261900, AALP_AA3G164400, AALP_AA8G337200, AALP_AA6G310700,
AALP_AA8G256400, AALP_AA3G133500, AALP_AAs47945U000300, AALP_AA2G107200, AALP_AA1G035500, AALP_AA1G292800, AALP_AA8G358800, AALP_AAs72921U000100, AALP_AA1G152300, AALP_AA6G334100, AALP_AA8G046300, AALP_AA7G101600, AALP_AA6G023100, AALP_AA8G115100, AALP_AA1G103900, AALP_AAs55560U001500, AALP_AA5G140800, AALP_AA6G270700, AALP_AA3G375000, AALP_AA6G214200, AALP_AA8G265100, AALP_AA8G063600, AALP_AA8G101800, AALP_AA7G037700, AALP_AA1G208700,
AALP_AA1G002900, AALP_AA6G218200, AALP_AA5G187400, AALP_AA5G101700, AALP_AA3G095000, AALP_AA8G101400, AALP_AA6G244700, AALP_AA2G064200, AALP_AA2G019700, AALP_AA5G202800, AALP_AA2G169800, AALP_AA7G249300, AALP_AAs55531U000100, AALP_AA8G504100, AALP_AA4G222000, AALP_AA3G209000, AALP_AA3G300700, AALP_AA1G229600, AALP_AA3G004900, AALP_AA1G297600, AALP_AA3G174000, AALP_AA6G077900, AALP_AA8G170800, AALP_AA2G062900, AALP_AA3G099500,
AALP_AA6G301400, AALP_AA2G085600, AALP_AA2G124900, AALP_AAs69390U000700, AALP_AAs47492U000300, AALP_AA6G293000, AALP_AA6G269100, AALP_AA8G504000, AALP_AA8G156400, AALP_AA2G255700, AALP_AA4G004200, AALP_AA2G123700, AALP_AA6G201100, AALP_AA3G224700, AALP_AA1G051400, AALP_AA8G125000, AALP_AA3G080300, AALP_AA3G081200, AALP_AA3G278700, AALP_AA6G134900, AALP_AA2G152500, AALP_AA2G004500, AALP_AA7G041400, AALP_AA6G316200, AALP_AA2G123800,
AALP_AA1G208800, AALP_AA8G261000, AALP_AA5G192200, AALP_AA5G223600, AALP_AA6G031300, AALP_AA6G179900

Regulon: AALP_AA2G170800 targets
